Organism: Panicum hallii
Source: MapMan bin assignment (PLAZA 5.0)

Genes assigned to this bin (2):
- Pahal.3G190100
- Pahal.7G137400

MapMan bin: Protein biosynthesis > organelle machinery > mitochondrial ribosome > small ribosomal subunit proteome > component mtRPS11
Identifier: 17.7.1.2.9
Parent bin: Protein biosynthesis > organelle machinery > mitochondrial ribosome > small ribosomal subunit proteome
